One subsystem of AGORA2 Collinsella aerofaciens ERR2230112, a genome-scale metabolic model of Collinsella aerofaciens ERR2230112, version 2.01: 6 reactions and 3 genes.

reaction | equation | compartment | EC | gene rule | PMID
fumarate reductase | Fumarate + Menaquinol 8 => Menaquinone 8 + Succinate | cytosol | 1.3.99.1 | - | -
fumarate reductase | 2-Demethylmenaquinol 8 + Fumarate => 2-Demethylmenaquinone 8 + Succinate | cytosol | 1.3.99.1 | - | -
fumarate reductase | Fumarate + Ubiquinol-8 => Ubiquinone-8 + Succinate | cytosol | 1.3.99.1 | - | -
isocitrate dehydrogenase NAD | Isocitrate + NAD+ <=> 2-Oxoglutarate + CO2 + NADH | cytosol | 1.1.1.41 | ERR2230112.contigs.RAST.CDS.72 | -
Oxaloacetate synthase, reversible | Citrate + CoA + H+ <=> Acetyl-CoA + H2O + Oxaloacetate | cytosol | 2.3.3.1, 2.3.3.3, 4.1.3.7 | ERR2230112.contigs.RAST.CDS.1120 | -
phosphoenolpyruvate carboxykinase | ATP + Oxaloacetate => ADP + CO2 + Phosphoenolpyruvate | cytosol | 4.1.1.49 | ERR2230112.contigs.RAST.CDS.123 | -

Subsystem: Citric acid cycle